Glycerol degradation via glycerol kinase pathway in Oryza punctata

Class: Polyol metabolism. Proteins placed by automatic annotation (unreviewed entries).

Sub-pathway: sn-glycerol 3-phosphate from glycerol
Step 1 of 1: glycerol kinase (EC 2.7.1.30). Genes: OPUNC04G24830 (A0A0E0KVY8)
  glycerol + ATP = sn-glycerol 3-phosphate + ADP + H(+) [RHEA:21644]
